A KEGG organism pathway
Organism: Pseudodesulfovibrio indicus (Prokaryotes > Bacteria > Thermodesulfobacteriota > Pseudodesulfovibrio)
Derived from the reference map by orthology, which does not show that the pathway is active here.
Only part of this genome's gene assignments is listed here.

## Reactions
2,4-Diamino-6-nitrotoluene <=> 2,4-Diamino-6-hydroxylaminotoluene (R08034, EC 1.2.7.1). Catalysed by pyruvate ferredoxin oxidoreductase alpha subunit: porA (AWY79_02100); pyruvate ferredoxin oxidoreductase beta subunit: AWY79_02095; pyruvate ferredoxin oxidoreductase delta subunit: AWY79_02105; pyruvate ferredoxin oxidoreductase gamma subunit: AWY79_02110.

This pathway is Nitrotoluene degradation - Pseudodesulfovibrio indicus.
KEGG pathway dej00633
Class: Metabolism > Xenobiotics biodegradation and metabolism
